Organism: Solanum lycopersicum
Source: MapMan bin assignment (PLAZA 5.0)

Genes assigned to this bin (14):
- COBRA-like (protein COBRA-like)
- LOC101252834 (protein COBRA)
- LOC101253146 (COBRA-like protein 4)
- LOC101257902 (COBRA-like protein 10)
- LOC101259823 (COBRA-like protein 1)
- LOC101260119 (COBRA-like protein 4)
- LOC101260407 (COBRA-like protein 4)
- LOC101260415 (COBRA-like protein 4)
- LOC101267739 (COBRA-like protein 7)
- Solyc01g103860.4
- Solyc01g103877.1
- Solyc01g111050.4
- Solyc07g064200.4
- Solyc09g075540.1

MapMan bin: Cell wall organisation > cellulose > cellulose-hemicellulose network assembly > regulatory protein (COB)
Identifier: 21.1.2.2
Parent bin: Cell wall organisation > cellulose > cellulose-hemicellulose network assembly
